Organism: Olea europaea
Source: MapMan bin assignment (PLAZA 5.0)

Genes assigned to this bin (2):
- Oeu028234.1
- Oeu059024.1

MapMan bin: Chromatin organisation > nucleosome remodeling > ISWI chromatin remodeling complexes > ISWI-CRA complex > component ARID5
Identifier: 12.4.2.3.2
Parent bin: Chromatin organisation > nucleosome remodeling > ISWI chromatin remodeling complexes > ISWI-CRA complex
